Nutrient uptake > nitrogen assimilation > nitrate uptake system > nitrate transporter (NRT2)
Physcomitrium patens, MapMan bin assignment (PLAZA 5.0)

Identifier: 25.1.2.5
Parent bin: Nutrient uptake > nitrogen assimilation > nitrate uptake system

Genes assigned to this bin (9):
- LOC112274839 (high-affinity nitrate transporter 2.1)
- LOC112275140 (high-affinity nitrate transporter 2.1)
- LOC112275245 (high-affinity nitrate transporter 2.1)
- LOC112275246 (high-affinity nitrate transporter 2.1)
- LOC112284933 (high-affinity nitrate transporter 2.1)
- LOC112293235 (high-affinity nitrate transporter 2.1)
- LOC112295794 (high-affinity nitrate transporter 2.1)
- LOC112295867 (high-affinity nitrate transporter 2.1)
- LOC112295869 (high-affinity nitrate transporter 2.1)
